EMBL GEMs Mycobacterium moriokaense CIP105393, a genome-scale metabolic model of Mycobacterium moriokaense CIP105393: subsystems with one or two reactions
The model file names no subsystems; reactions are grouped by the subsystem or pathway that their identifiers have in BiGG, VMH, KEGG or MetaCyc, so a group may be only a fragment of its pathway.

- Coenzyme A + 3-Oxoadipyl-CoA => Acetyl-CoA + Succinyl-CoA in the cytosol. 3-oxoadipyl-CoA thiolase (EC 2.3.1.174), encoded by WP_083148885.1 or WP_083150337.1 or WP_083155859.1 or WP_083156695.1.
Subsystem: Benzoate degradation

- 4-Aminobutanal + H2O + Nicotinamide adenine dinucleotide phosphate => 4-Aminobutanoate + 2 H+ + Nicotinamide adenine dinucleotide phosphate - reduced in the cytosol. 4-Aminobutyraldehyde:NAD+ oxidoreductase (EC 1.2.1.3), encoded by WP_083156472.1.
Subsystem: Urea cycle and metabolism of amino groups

- N-Acetyl-D-glucosamine 6-phosphate <=> N-Acetyl-D-glucosamine 1-phosphate in the cytosol. Phosphoacetylglucosamine mutase (EC 5.4.2.3), encoded by WP_083157622.1.
Subsystem: Aminosugars metabolism

- Adenosine + GTP => AMP + GDP + H+ in the cytosol. Adenosine kinase, encoded by WP_083157331.1.
- Adenosine + DGTP => AMP + DGDP + H+ in the cytosol. Adenosine kinase, encoded by WP_083157331.1.
Subsystem: Purine synthesis

- Acetamide [extracellular space] <=> Acetamide [cytosol]. Acetamide transport, extracellular, no gene assigned.
Subsystem: Transport of unknown mechanism

- 5-amino-1-(5-phospho-D-ribosyl)imidazole + 2 H+ => 4-Amino-5-hydroxymethyl-2-methylpyrimidine + Glycolaldehyde + Phosphate in the cytosol. 4 amino 5 hydroxymethyl 2 methylpyrimidine synthetase, encoded by WP_083156486.1.
Subsystem: Thiamine metabolism

- 5-amino-1-(5-phospho-D-ribosyl)imidazole + CO2 <=> 5-amino-1-(5-phospho-D-ribosyl)imidazole-4-carboxylate + H+ in the cytosol. Phosphoribosylaminoimidazole carboxylase (EC 4.1.1.21), encoded by (WP_083154317.1 and WP_083154343.1) or (WP_083154341.1 and WP_083154343.1).
Subsystem: IMP Biosynthesis

- L-Alanine + H2O + Nicotinamide adenine dinucleotide => H+ + Nicotinamide adenine dinucleotide - reduced + Ammonium + Pyruvate in the cytosol. L-alanine dehydrogenase (EC 1.4.1.1), encoded by WP_083149811.1 or WP_083157003.1.
- N2-Acetyl-L-ornithine + L-Glutamate <=> N-Acetyl-L-glutamate + Ornithine in the cytosol. Ornithine transacetylase (EC 2.3.1.35), encoded by WP_083152935.1 or WP_083153839.1.
Subsystem: Amino Acid Metabolism

- 2-Demethylmenaquinone 8 + S-Adenosyl-L-methionine + H+ => S-Adenosyl-L-homocysteine + Menaquinol 8 in the cytosol. S-adenosylmethione:2-demthylmenaquinone methyltransferase (menaquinone 8), encoded by WP_083150492.1.
Subsystem: Ubiquinone Biosynthesis

- 199 H2O + Amylose (n=300 repeat units, alpha-1,4-glc) => 100 D-Glucose + 100 Maltose in the extracellular space. Amylose hydrolysis by alpha-1,4-amylase, encoded by WP_083154477.1.
Subsystem: Starch metabolism

- Betaine aldehyde + H2O + Nicotinamide adenine dinucleotide => Glycine betaine + 2 H+ + Nicotinamide adenine dinucleotide - reduced in the cytosol. Betaine-aldehyde dehydrogenase (EC 1.2.1.8), encoded by WP_083149690.1 or WP_083150279.1 or WP_083150462.1 or WP_083151755.1.
- Glycine + H+ + Lipoylprotein => CO2 + S Aminomethyldihydrolipoylprotein in the cytosol. Glycine-cleavage complex (EC 1.4.4.2), encoded by WP_083150739.1.
Subsystem: Glycine, serine and threonine metabolism

- Betaine aldehyde + H2O + Nicotinamide adenine dinucleotide phosphate => Glycine betaine + 2 H+ + Nicotinamide adenine dinucleotide phosphate - reduced in the cytosol. Betaine-aldehyde dehydrogenase (EC 1.2.1.8), encoded by WP_083149690.1 or WP_083150279.1 or WP_083150462.1.
- H2O + Choline sulfate => Choline + H+ + Sulfate in the cytosol. CHOLINE-SULFATASE-RXN (EC 3.1.6.6), encoded by WP_083156997.1.
Subsystem: Alternate Carbon and Nitrogen source, Amines and Polyamines Metabolism

- Nicotinamide adenine dinucleotide + R R 2 3 Butanediol <=> H+ + Nicotinamide adenine dinucleotide - reduced + R Acetoin in the cytosol. R R  butanediol dehydrogenase (EC 1.1.1.4), encoded by WP_083154713.1.
- CO2 + H2O <=> H+ + Bicarbonate in the cytosol. HCO3 equilibration reaction (EC 4.2.1.1), encoded by WP_083155399.1 or WP_083155792.1 (can also be spontaneous).
Subsystem: Butanoate metabolism

- ATP [cytosol] + H2O [cytosol] + Choline sulfate [periplasm] => ADP [cytosol] + H+ [cytosol] + Phosphate [cytosol] + Choline sulfate [cytosol]. Choline sulfate ABC transporter, encoded by WP_083151268.1 and WP_083151271.1 and WP_083151277.1.
Subsystem: Transport, ABC system

- 2-Dehydro-3-deoxy-D-gluconate [extracellular space] + H+ [extracellular space] <=> 2-Dehydro-3-deoxy-D-gluconate [cytosol] + H+ [cytosol]. 2-dehydro-3-deoxy-D-gluconate transport via proton symport, reversible, no gene assigned.
- H+ [extracellular space] + D-Sorbitol [extracellular space] => H+ [cytosol] + D-Sorbitol [cytosol]. D sorbitol transport in via proton symport, no gene assigned.
Subsystem: Secondary transporters

- Dihydroneopterin => Glycolaldehyde + 2 Amino 4 hydroxy 6 hydroxymethyl 7 8 dihydropteridine in the cytosol. Dihydroneopterin aldolase, no gene assigned.
Subsystem: Folate biosynthesis

- (S)-Dihydroorotate + Menaquinone 6 <=> Orotate + Menaquinol 6 in the cytosol. DHORD3 (EC 1.3.3.1), encoded by WP_083151099.1.
Subsystem: UTP/CTP de novo Synthesis

- GTP + 3 H2O => Formate + 2 H+ + Diphosphate + 2 5 Diamino 6 hydroxy 4 5 phosphoribosylamino pyrimidine in the cytosol. GTP cyclohydrolase II, encoded by WP_083149765.1 or WP_083150182.1.
- H+ + H2O + 2 5 Diamino 6 hydroxy 4 5 phosphoribosylamino pyrimidine => 5-Amino-6-(5'-phosphoribosylamino)uracil + Ammonium in the cytosol. Diaminohydroxyphosphoribosylaminopyrimidine deaminase, encoded by WP_083149630.1.
Subsystem: Riboflavin metabolism

- Formate + Nicotinamide adenine dinucleotide => CO2 + Nicotinamide adenine dinucleotide - reduced in the cytosol. Formate dehydrogenase (EC 1.2.1.2), encoded by WP_083150206.1 and WP_083150207.1.
Subsystem: Methane metabolism

- CO2 + H+ + Ferredoxin (reduced form 4:2) => Formate + Ferredoxin (oxidized form 4:2) in the cytosol. Formate Dehydrogenase(Ferredoxin dependent), encoded by WP_083150641.1 or WP_083157473.1.
Subsystem: Wood Ljungadhl Pathway

- H+ + Nicotinamide adenine dinucleotide phosphate + 2 Reduced ferredoxin <=> Nicotinamide adenine dinucleotide phosphate - reduced + 2 Oxidized ferredoxin in the cytosol. Ferredoxin---NADP+ reductase (EC 1.18.1.2), no gene assigned.
Subsystem: Photosynthesis

- Nicotinamide adenine dinucleotide phosphate + Reduced ferredoxin <=> H+ + Nicotinamide adenine dinucleotide phosphate - reduced + Oxidized ferredoxin in the cytosol. FRDO (EC 1.18.1.2), encoded by WP_083150164.1 and WP_083150165.1.
Subsystem: Respiratory chain

- 5,6,7,8-Tetrahydrofolate + S Aminomethyldihydrolipoylprotein => 5,10-Methylenetetrahydrofolate + Ammonium + Dihydrolipolprotein in the cytosol. Glycine cleavage complex (EC 2.1.2.10), encoded by WP_083151424.1 or WP_083157323.1.
Subsystem: One carbon pool by folate

- H2O + Tryptophanyl-beta-D-glucuronide => D-Glucuronate + H+ + L-Tryptophan in the cytosol. Beta-glucuronidase (tryptophanyl), no gene assigned.
- L-Tryptophan + UDP-D-glucuronate <=> UDP + Tryptophanyl-beta-D-glucuronide in the cytosol. Glucuronosyltransferase (tryptophanyl), no gene assigned.
Subsystem: Galactose metabolism

- 1124 H2O + Glycogen (n=1500 repeat units) (glc alpha 1,4/6 glc) => 750 D-Glucose + 375 Maltose in the extracellular space. Glycogen hydrolysis by samylases, encoded by WP_083154477.1.
Subsystem: Glycogen Metabolism

- (R)-S-Lactoylglutathione <=> Reduced glutathione + Methylglyoxal in the cytosol. Glyoxalase I; Ni-dependent (EC 4.4.1.5), no gene assigned.
- ATP + D-Ribulose 5-phosphate => ADP + H+ + D-Ribulose 1,5-bisphosphate in the cytosol. Phosphoribulokinase (EC 2.7.1.19), no gene assigned.
Subsystem: Calvin cycle/Pentose phosphate pathway

- 2 Reduced glutathione + Hydrogen peroxide => Oxidized glutathione + 2 H2O in the cytosol. Glutathione peridoxase (EC 1.11.1.9), encoded by WP_083153619.1.
- Reduced glutathione + H2O => Cys-Gly + L-Glutamate in the cytosol. Glutathione hydralase (periplasmic) (EC 3.4.19, 3.4.19.13), no gene assigned.
Subsystem: Glutathione metabolism

- 2-Hydroxyhepta-2-4-dienedioate <=> 2-Oxohept-3-ene-1,7-dioate in the cytosol. 2-hydroxyhepta-2,4-diene-1,7-dioate isomerase, encoded by WP_083149891.1 or WP_083157391.1.
- H2O + 2-Oxohept-3-ene-1,7-dioate => 2,4-Dihydroxyhept-2-enedioate in the cytosol. 2-oxo-hept-3-ene-1,7-dioate hydratase (EC 4.2.1.-), encoded by WP_083156686.1.
Subsystem: Tyrosine metabolism

- Hydroxymethylglutaryl CoA => Acetoacetate + Acetyl-CoA in the cytosol. Hydroxymethylglutaryl-CoA lyase (EC 4.1.3.4), encoded by WP_083149254.1 or WP_083157648.1.
Subsystem: Terpenoid backbone biosynthesis

- Potassium [cytosol] + H+ [extracellular space] => H+ [cytosol] + Potassium [extracellular space]. Potassium transport out via proton antiport, encoded by WP_083156365.1 or WP_083156370.1 or WP_083156371.1 or WP_083156490.1.
- Nitrite [cytosol] => Nitrite [extracellular space]. Nitrite transport, extracellular, encoded by WP_083151075.1.
Subsystem: Channel-type facilitator

- H2O + Maltose => 2 D-Glucose in the cytosol. Alpha glucosidase (EC 3.2.1.20), encoded by WP_083150256.1.
- Maltose + Phosphate => D-Glucose + Beta D Glucose 1 phosphate in the cytosol. Maltose phosphorylase (EC 2.4.1.8), encoded by WP_083154043.1.
Subsystem: Starch and sucrose metabolism

- GTP + H+ + D-Mannose 1-phosphate => GDP-D-mannose + Diphosphate in the cytosol. Mannose 1 phosphate guanylyltransferase (EC 2.7.7.13), encoded by WP_083154445.1.
- Nicotinamide adenine dinucleotide + D-Sorbitol => D-Fructose + H+ + Nicotinamide adenine dinucleotide - reduced in the cytosol. D sorbitol dehydrogenase  D fructose producing (EC 1.1.1.15), encoded by WP_083149063.1.
Subsystem: Fructose and mannose metabolism

- D-Glucose 6-phosphate => 1D-myo-Inositol 1-phosphate in the cytosol. Myo Inositol 1 phosphate synthase (EC 5.5.1.4), encoded by WP_083151682.1.
Subsystem: Inositol phosphate metabolism

- Coenzyme A + Nicotinamide adenine dinucleotide + Propanal <=> H+ + Nicotinamide adenine dinucleotide - reduced + Propanoyl-CoA in the cytosol. Methylmalonate-semialdehyde dehydrogenase (propanol) (EC 1.2.1.87), encoded by WP_083157580.1.
Subsystem: 1 2 Propanediol Catabolism

- Coenzyme A + Malonate semialdehyde + Nicotinamide adenine dinucleotide => Acetyl-CoA + CO2 + Nicotinamide adenine dinucleotide - reduced in the cytosol. Methylmalonate-semialdehyde dehydrogenase (malonic semialdehyde) (EC 1.2.1.27), encoded by WP_083150199.1 or WP_083157580.1.
Subsystem: Inositol Metabolism

- Maltoheptaose => Maltooligosyltrehalose in the cytosol. MOTS, encoded by WP_083149531.1.
- H2O + Maltooligosyltrehalose => Maltopentaose + Trehalose in the cytosol. MOTH, encoded by WP_083149532.1.
Subsystem: Sugar Metabolism

- 3 H+ [cytosol] + Nicotinamide adenine dinucleotide - reduced [cytosol] + Ubiquinone [cytosol] => Nicotinamide adenine dinucleotide [cytosol] + 2 H+ [extracellular space] + Ubiquinol [cytosol]. NADH dehydrogenase, encoded by WP_083149336.1.
- Flavin adenine dinucleotide reduced + Ubiquinone => Flavin adenine dinucleotide oxidized + Ubiquinol in the cytosol. Succinate dehydrogenase cytochrome b, encoded by WP_083153939.1.
Subsystem: Energy Metabolism

- ATP + Deamino-NAD+ + L-Glutamine + H2O => AMP + L-Glutamate + H+ + Nicotinamide adenine dinucleotide + Diphosphate in the cytosol. Nicotinate-mononucleotide adenylyltransferase (EC 6.3.5.1), encoded by WP_083150142.1.
- H2O + NMN => Phosphate + N Ribosylnicotinamide C11H15N2O5 in the cytosol. Nicotinamide ribonucleotide phosphohydrolase (EC 3.1.3.5), no gene assigned.
Subsystem: NAD Metabolism

- H+ + Nicotinate + 5-Phospho-alpha-D-ribose 1-diphosphate => Nicotinate D-ribonucleotide + Diphosphate in the cytosol. NAPRTase (EC 2.4.2.11), encoded by WP_083154748.1.
Subsystem: Nicotinate and nicotinamide metabolism

- ATP + IDP => ADP + ITP in the cytosol. Nucleoside diphosphate kinase  ATPIDP (EC 2.7.4.6), encoded by WP_083150152.1.
Subsystem: Purine metabolism

- H+ + Ammonia <=> Ammonium in the cytosol. Ammomnium proton dissociation, spontaneous (no gene).
Subsystem: Other

- ATP + H2O => ADP + H+ + Phosphate in the cytosol. Nucleoside-triphosphatase (ATP) (EC 3.6.4.9), encoded by WP_083152772.1 or WP_083154246.1 or WP_083156382.1.
- ATP + H2O => ADP + H+ + Phosphate in the cytosol. ATP maintenance requirement (EC 3.6.1.15, 3.6.1.3, 3.6.1.5), spontaneous (no gene).
Subsystem: Biomass and maintenance functions

- H+ + Oxalate => CO2 + Formate in the cytosol. Oxalate decarboxylase (EC 4.1.1.2), encoded by WP_083153554.1 or WP_083157232.1.
Subsystem: Photorespiration/Glyoxylate Degredation

- H+ + Pyruvate + Lipoamide => CO2 + S-Acetyldihydrolipoamide in the cytosol. Pyruvate dehydrogenase (lipoamide) (EC 1.2.4.1), encoded by WP_083156478.1 or WP_083156779.1 or (WP_083153353.1 and WP_083153489.1).
- Coenzyme A + S-Acetyldihydrolipoamide <=> Acetyl-CoA + Dihydrolipoamide in the cytosol. Pyruvate dehydrogenase (dihydrolipoamide) reversible (EC 2.3.1.12), encoded by WP_083153355.1.
Subsystem: Gluconeogenesis

- ATP + Diphosphate => ADP + Inorganic triphosphate in the cytosol. Polyphosphate kinase, encoded by WP_083150632.1 or WP_083157407.1.
- ATP + Phosphate => ADP + Diphosphate in the cytosol. Polyphosphate kinase, encoded by WP_083150632.1.
Subsystem: Respiration

- D-4'-Phosphopantothenate + ATP + L-Cysteine => N-((R)-4-Phosphopantothenoyl)-L-cysteine + AMP + H+ + Diphosphate in the cytosol. 4'-Phosphopantothenate:L-cysteine ligase (EC 6.3.2.5), encoded by WP_083149640.1.
Subsystem: CoA Biosynthesis

- O2 + Pyridoxine => Hydrogen peroxide + Pyridoxal in the cytosol. Pyridoxine oxidase (EC 1.4.3.5), encoded by WP_083149154.1.
Subsystem: Vitamin B6 metabolism

- 2 Hydrogen peroxide + Pyridoxamine => 2 H2O + Ammonium + 0.5 O2 + Pyridoxal in the cytosol. Pyridoxal oxidase (EC 1.4.3.5), encoded by WP_083149154.1.
Subsystem: Pyridoxine Metabolism

- O2 + D-Ribulose 1,5-bisphosphate => 2-Phosphoglycolate + 3-Phospho-D-glycerate + 2 H+ in the cytosol. Ribulose-bisphosphate carboxylase (EC 4.1.1.39), encoded by WP_083153403.1 and WP_083153405.1.
Subsystem: Carbon fixation

- ATP + H+ + Sulfate => Adenosine 5'-phosphosulfate + Diphosphate in the cytosol. Sulfate adenylyltransferase (EC 2.7.7.4), encoded by WP_083157188.1 and WP_083157194.1.
Subsystem: Nucleotides

- Isochorismate + Succinic semialdehyde => 2-Succinyl-6-hydroxy-2,4-cyclohexadiene-1-carboxylate + Pyruvate in the cytosol. SHCHCS, encoded by WP_083150645.1.
- Fe2+ + Sirohydrochlorin 2 => 2 H+ + Siroheme in the cytosol. SHCHF2, encoded by WP_083149841.1.
Subsystem: Cofactor Metabolism

- H+ + Nicotinamide adenine dinucleotide phosphate - reduced + Succinyl-CoA <=> Coenzyme A + Nicotinamide adenine dinucleotide phosphate + Succinic semialdehyde in the cytosol. Succinyl-coA reductase (NADPH) (EC 1.2.1.76), encoded by WP_083156743.1.
Subsystem: Oxidoreduction of electron transfer metabolites

- Hydrogen peroxide + Reduced thioredoxin => 2 H2O + Oxidized thioredoxin in the cytosol. Hydrogen peroxide reductase (thioredoxin) (EC 1.11.1.16), encoded by WP_083153619.1 or (WP_083151634.1 and WP_083153315.1) or (WP_083153315.1 and WP_083157549.1).
Subsystem: Cofactor and Prosthetic Group Metabolism

- 2-Oxoglutarate + L-Tryptophan <=> L-Glutamate + Indolepyruvate in the cytosol. Tryptophan transaminase (EC 2.6.1.27), encoded by WP_083150421.1 or WP_083157662.1.
Subsystem: Tryptophan metabolism

- 2 H+ + H2O + Urea => CO2 + 2 Ammonium in the cytosol. Urease (EC 3.5.1.5), encoded by WP_083150755.1 and WP_083150757.1 and WP_083150760.1.
Subsystem: UREA CYCLE

- 2 H2O + O2 + Urate => Allantoin + CO2 + Hydrogen peroxide in the cytosol. Uricase (EC 1.7.3.3), encoded by WP_083155409.1.
Subsystem: Nucleotides and nucleic acids